Organism: Manihot esculenta
Source: MapMan bin assignment (MapMan store resource 540)

Phosphate signalling (12):
LOC110614134, LOC110611791, LOC110609758, LOC110616455, LOC110602109, LOC110621330, manes.s107600, LOC110615059, LOC110603965, LOC110622976, LOC110628597, manes.18g052600

Phosphate (23):
- LOC110617707 (phosphate transporter PHO1 homolog 1)
- LOC110630200 (inorganic phosphate transporter 1-4)
- LOC110622831 (phosphate transporter PHO1 homolog 10)
- LOC110623783 (phosphate transporter PHO1 homolog 3-like)
- LOC110605675 (SEC12-like protein 2)
- LOC110609757 (phosphate transporter PHO1 homolog 9)
- LOC110601260 (inorganic phosphate transporter 1-4)
- LOC110612002 (phosphate transporter PHO1)
- LOC110618107 (low affinity inorganic phosphate transporter 4)
- LOC110600886 (phosphate transporter PHO1)
- LOC110602533 (SEC12-like protein 2)
- LOC110606135 (probable inorganic phosphate transporter 1-9)
- LOC110624670 (low affinity inorganic phosphate transporter 8)
- LOC110615066 (phosphate transporter PHO1 homolog 3)
- LOC110610694 (low affinity inorganic phosphate transporter 1)
- LOC110602370 (inorganic phosphate transporter 1-4)
- LOC110625288 (SEC12-like protein 1)
- LOC110602759 (low affinity inorganic phosphate transporter 8)
- LOC110629455 (inorganic phosphate transporter 1-4)
- LOC110601817 (probable inorganic phosphate transporter 1-3)
- LOC110628575 (inorganic phosphate transporter 1-4)
- LOC110618660 (phosphate transporter PHO1 homolog 9)
- LOC110610840 (probable inorganic phosphate transporter 1-3)

Phosphate homeostasis (6):
- LOC110613037 (probable ubiquitin-conjugating enzyme E2 23)
- LOC110615773 (probable E3 ubiquitin-protein ligase BAH1-like 1)
- LOC110605117 (probable ubiquitin-conjugating enzyme E2 24)
- LOC110618994 (probable E3 ubiquitin-protein ligase BAH1-like 1)
- LOC110603196 (probable ubiquitin-conjugating enzyme E2 24)
- LOC110622457 (probable E3 ubiquitin-protein ligase BAH1-like)

MapMan bin: Nutrient uptake > phosphorus assimilation
Identifier: 25.3
Parent bin: Nutrient uptake
Child terms with annotated genes: Nutrient uptake > phosphorus assimilation > phosphate signalling (12); Nutrient uptake > phosphorus assimilation > phosphate uptake (23); Nutrient uptake > phosphorus assimilation > phosphate homeostasis (6)
